Tyrosine metabolism - Rhizobium ruizarguesonis
KEGG pathway rrg00350
Organism: Rhizobium ruizarguesonis (Prokaryotes > Bacteria > Alphaproteobacteria > Rhizobium)
The steps and any description are KEGG's general ones. This genome's genes are matched to them by orthology.
Class: Metabolism > Amino acid metabolism

[Tyrosine degradation, tyrosine => homogentisate (module M00044, complete in this genome)]
(1) L-Tyrosine <=> 3-(4-Hydroxyphenyl)pyruvate. L-Tyrosine + 2-Oxoglutarate <=> 3-(4-Hydroxyphenyl)pyruvate + L-Glutamate (R00734, EC 2.6.1.1, 2.6.1.57, 2.6.1.9). Catalysed by aspartate aminotransferase: J3P73_17740, J3P73_34005; aspartate aminotransferase: J3P73_23130; histidinol-phosphate aminotransferase: J3P73_08345, J3P73_22465, J3P73_23910, J3P73_35750; aromatic-amino-acid transaminase: J3P73_27540.
(2) 3-(4-Hydroxyphenyl)pyruvate => Homogentisate. 3-(4-Hydroxyphenyl)pyruvate + Oxygen <=> Homogentisate + CO2 (R02521, EC 1.13.11.27). Catalysed by 4-hydroxyphenylpyruvate dioxygenase: hppD (J3P73_10335).
(3) Homogentisate => 4-Maleylacetoacetate. Homogentisate + Oxygen <=> 4-Maleylacetoacetate (R02519, EC 1.13.11.5). Catalysed by homogentisate 1,2-dioxygenase: J3P73_10340.
(4) 4-Maleylacetoacetate <=> 4-Fumarylacetoacetate (R03181, EC 5.2.1.2). Catalysed by maleylacetoacetate isomerase: maiA (J3P73_13955), maiA (J3P73_10350).
(5) 4-Fumarylacetoacetate => Acetoacetate + Fumarate. Acetoacetate + Fumarate <=> 4-Fumarylacetoacetate + H2O (R01364, EC 3.7.1.2). Catalysed by fumarylacetoacetate (FAA) hydrolase: J3P73_10345.

[Further reactions]
- 2-Hydroxy-5-carboxymethylmuconate semialdehyde <=> 5-Carboxymethyl-2-hydroxymuconate. 2-Hydroxy-5-carboxymethylmuconate semialdehyde + NAD+ + H2O <=> 5-Carboxymethyl-2-hydroxymuconate + NADH + H+ (R04418, EC 1.2.1.60). Catalysed by 5-carboxymethyl-2-hydroxymuconic-semialdehyde dehydrogenase: hpaE (J3P73_20115).
- 5-Carboxymethyl-2-hydroxymuconate <=> 5-Carboxy-2-oxohept-3-enedioate (R04379, EC 5.3.3.10). Catalysed by 5-carboxymethyl-2-hydroxymuconate isomerase: J3P73_20110.
- L-Tyrosine => 3,4-Dihydroxy-L-phenylalanine. L-Tyrosine + Oxygen <=> 3,4-Dihydroxy-L-phenylalanine + H2O (R00731, EC 1.14.18.1). Catalysed by tyrosinase: J3P73_31490, J3P73_34700.
- 5,6-Dihydroxyindole => Indole-5,6-quinone. 2 5,6-Dihydroxyindole + Oxygen <=> 2 Indole-5,6-quinone + 2 H2O (R04884, EC 1.14.18.1). Catalysed by tyrosinase: J3P73_31490, J3P73_34700.
- Tyramine => 4-Hydroxyphenylacetaldehyde. Tyramine + H2O + Oxygen <=> 4-Hydroxyphenylacetaldehyde + Ammonia + Hydrogen peroxide (R02382, EC 1.4.3.21, 1.4.3.4). Catalysed by monoamine oxidase: J3P73_24900, J3P73_30835; primary-amine oxidase: J3P73_15560.
- 3-Fumarylpyruvate => Pyruvate + Fumarate. 3-Fumarylpyruvate + H2O <=> Fumarate + Pyruvate (R01085, EC 3.7.1.20). Catalysed by fumarylpyruvate hydrolase: J3P73_16155.
- 4-Hydroxyphenylacetate => 3,4-Dihydroxyphenylacetate. 4-Hydroxyphenylacetate + Oxygen + NADH + H+ <=> 3,4-Dihydroxyphenylacetate + NAD+ + H2O (R02698, EC 1.14.14.9). Catalysed by 4-hydroxyphenylacetate 3-monooxygenase: J3P73_20055.
- 4-Hydroxyphenylacetaldehyde => 4-Hydroxyphenylethanol. 4-Hydroxyphenylethanol + NAD+ <=> 4-Hydroxyphenylacetaldehyde + NADH + H+ (R04304, EC 1.1.1.90). Catalysed by aryl-alcohol dehydrogenase: J3P73_26525.
- L-Tyrosine => Dopaquinone. 3,4-Dihydroxy-L-phenylalanine + L-Tyrosine + Oxygen <=> Dopaquinone + 3,4-Dihydroxy-L-phenylalanine + H2O (R02078, EC 1.14.18.1). Catalysed by tyrosinase: J3P73_31490, J3P73_34700.
- 2-Hydroxyhepta-2,4-dienedioate => 2,4-Dihydroxyhept-2-enedioate. 2-Hydroxyhepta-2,4-dienedioate + H2O <=> 2,4-Dihydroxyhept-2-enedioate (R06897, EC 4.2.1.-). Catalysed by 2-oxo-hept-3-ene-1,7-dioate hydratase: hpaH (J3P73_20135).
- 2,4-Dihydroxyhept-2-enedioate => Succinate semialdehyde. Succinate semialdehyde + Pyruvate <=> 2,4-Dihydroxyhept-2-enedioate (R01647, EC 4.1.2.52). Catalysed by 4-hydroxy-2-oxoheptanedioate aldolase: hpaI (J3P73_20140), J3P73_30310.
- Succinate semialdehyde => Succinate. Succinate semialdehyde + NAD+ + H2O <=> Succinate + NADH + H+ (R00713, EC 1.2.1.16). Catalysed by succinate-semialdehyde dehydrogenase / glutarate-semialdehyde dehydrogenase: gabD (J3P73_20125), J3P73_27015, J3P73_27145, J3P73_31855, J3P73_00540.
- Succinate semialdehyde => Succinate. Succinate semialdehyde + NADP+ + H2O <=> Succinate + NADPH + H+ (R00714, EC 1.2.1.16, 1.2.1.79). Catalysed by succinate-semialdehyde dehydrogenase / glutarate-semialdehyde dehydrogenase: gabD, J3P73_27015, J3P73_27145, J3P73_31855, J3P73_00540.
- 2-Oxohept-3-enedioate => 2,4-Dihydroxyhept-2-enedioate. 2-Oxohept-3-enedioate + H2O <=> 2,4-Dihydroxyhept-2-enedioate (R04132, EC 4.2.1.-). Catalysed by 2-oxo-hept-3-ene-1,7-dioate hydratase: hpaH.
- Dopamine => 3,4-Dihydroxyphenylacetaldehyde. Dopamine + H2O + Oxygen <=> 3,4-Dihydroxyphenylacetaldehyde + Ammonia + Hydrogen peroxide (R04300, EC 1.4.3.21, 1.4.3.4). Catalysed by monoamine oxidase: J3P73_24900, J3P73_30835; primary-amine oxidase: J3P73_15560.
- 3-Methoxytyramine => 3-Methoxy-4-hydroxyphenylacetaldehyde. 3-Methoxytyramine + H2O + Oxygen <=> 3-Methoxy-4-hydroxyphenylacetaldehyde + Hydrogen peroxide + Ammonia (R04890, EC 1.4.3.4). Catalysed by monoamine oxidase: J3P73_24900, J3P73_30835.
- L-Noradrenaline => 3,4-Dihydroxymandelaldehyde. L-Noradrenaline + H2O + Oxygen <=> 3,4-Dihydroxymandelaldehyde + Ammonia + Hydrogen peroxide (R02532, EC 1.4.3.4). Catalysed by monoamine oxidase: J3P73_24900, J3P73_30835.
- L-Normetanephrine => 3-Methoxy-4-hydroxyphenylglycolaldehyde. L-Normetanephrine + H2O + Oxygen <=> 3-Methoxy-4-hydroxyphenylglycolaldehyde + Ammonia + Hydrogen peroxide (R04893, EC 1.4.3.4). Catalysed by monoamine oxidase: J3P73_24900, J3P73_30835.
- L-Adrenaline => 3,4-Dihydroxymandelaldehyde. L-Adrenaline + H2O + Oxygen <=> 3,4-Dihydroxymandelaldehyde + Methylamine + Hydrogen peroxide (R02919, EC 1.4.3.4). Catalysed by monoamine oxidase: J3P73_24900, J3P73_30835.
- L-Metanephrine => 3-Methoxy-4-hydroxyphenylglycolaldehyde. L-Metanephrine + H2O + Oxygen <=> 3-Methoxy-4-hydroxyphenylglycolaldehyde + Hydrogen peroxide + Methylamine (R04894, EC 1.4.3.4). Catalysed by monoamine oxidase: J3P73_24900, J3P73_30835.
- 3-Hydroxyphenylacetate => 3,4-Dihydroxyphenylacetate. 3-Hydroxyphenylacetate + Oxygen + NADH + H+ <=> 3,4-Dihydroxyphenylacetate + NAD+ + H2O (R03299, EC 1.14.14.9). Catalysed by 4-hydroxyphenylacetate 3-monooxygenase: J3P73_20055.
- 3,4-Dihydroxyphenylethyleneglycol <=> 3,4-Dihydroxymandelaldehyde. 3,4-Dihydroxyphenylethyleneglycol + NAD+ <=> 3,4-Dihydroxymandelaldehyde + NADH + H+ (R04880, EC 1.1.1.1). Catalysed by alcohol dehydrogenase: J3P73_07520, J3P73_14350, J3P73_17090; S-(hydroxymethyl)glutathione dehydrogenase / alcohol dehydrogenase: J3P73_12990, J3P73_26620; alcohol dehydrogenase, propanol-preferring: adhP (J3P73_00715).

[Modules complete in this genome]
- Tyrosine degradation, tyrosine => homogentisate (M00044)
